Quinolate metabolism in Takifugu bimaculatus

Class: Secondary metabolite metabolism. Proteins placed by automatic annotation (unreviewed entries).

Member: aminocarboxymuconate-semialdehyde decarboxylase (EC 4.1.1.45). Genes: fugu_001527 (A0A4Z2CJX1)
  (2Z,4Z)-2-amino-3-carboxymuconate 6-semialdehyde + H(+) = 2-aminomuconate 6-semialdehyde + CO2 [RHEA:16557]
